A KEGG organism pathway
Organism: Aurantimicrobium minutum (Prokaryotes > Bacteria > Actinomycetota > Aurantimicrobium)
Genes are placed on KEGG's reference pathway by orthology. The organism may not use every step.
Only part of this genome's gene assignments is listed here.

## Reaction sequence 1
(1) UDP => dUDP. dUDP + Thioredoxin disulfide + H2O <=> Thioredoxin + UDP (R02018, EC 1.17.4.1). Catalysed by ribonucleoside-diphosphate reductase alpha chain: AUMI_110160; ribonucleoside-diphosphate reductase beta chain: AUMI_110150.
(2) dUDP <=> dUTP. ATP + dUDP <=> ADP + dUTP (R02331, EC 2.7.4.6). Catalysed by nucleoside-diphosphate kinase: AUMI_16510.
(3) dUTP => dUMP. dUTP + H2O <=> dUMP + Diphosphate (R02100, EC 3.6.1.23). Catalysed by dUTP diphosphatase: AUMI_14860.
(4) dUMP => dTMP. 5,10-Methylenetetrahydrofolate + dUMP + NADPH + H+ <=> Tetrahydrofolate + dTMP + NADP+ (R06613, EC 2.1.1.148). Catalysed by thymidylate synthase (FAD): AUMI_13500.
(5) dTMP => dTDP. ATP + dTMP <=> ADP + dTDP (R02094, EC 2.7.4.9). Catalysed by dTMP kinase: AUMI_10720.
(6) dTDP <=> dTTP. ATP + dTDP <=> ADP + dTTP (R02093, EC 2.7.4.6). Catalysed by nucleoside-diphosphate kinase: AUMI_16510.

## Reaction sequence 2
(1) UMP <=> UDP. ATP + UMP <=> ADP + UDP (R00158, EC 2.7.4.22). Catalysed by uridylate kinase: AUMI_18000.
(2) UDP <=> UTP. ATP + UDP <=> ADP + UTP (R00156, EC 2.7.4.6). Catalysed by nucleoside-diphosphate kinase: AUMI_16510.
(3) UTP => CTP. ATP + UTP + Ammonia <=> ADP + Orthophosphate + CTP (R00571, EC 6.3.4.2). Catalysed by CTP synthase: AUMI_17020. Alternatively: ATP + UTP + L-Glutamine + H2O <=> ADP + Orthophosphate + CTP + L-Glutamate (R00573, EC 6.3.4.2). Catalysed by CTP synthase: AUMI_17020.
(4) CTP <=> CDP. ATP + CDP <=> ADP + CTP (R00570, EC 2.7.4.6). Catalysed by nucleoside-diphosphate kinase: AUMI_16510.

## Reaction sequence 3
(1) ADP => dADP. dADP + Thioredoxin disulfide + H2O <=> Thioredoxin + ADP (R02017, EC 1.17.4.1). Catalysed by ribonucleoside-diphosphate reductase alpha chain: AUMI_110160; ribonucleoside-diphosphate reductase beta chain: AUMI_110150.
(2) dADP => dATP. ATP + dADP <=> ADP + dATP (R01137, EC 2.7.4.6). Catalysed by nucleoside-diphosphate kinase: AUMI_16510.
(3) New starting compound: GDP => dGDP. dGDP + Thioredoxin disulfide + H2O <=> GDP + Thioredoxin (R02019, EC 1.17.4.1). Catalysed by ribonucleoside-diphosphate reductase alpha chain: AUMI_110160; ribonucleoside-diphosphate reductase beta chain: AUMI_110150.
(4) dGDP => dGTP. ATP + dGDP <=> ADP + dGTP (R01857, EC 2.7.4.6). Catalysed by nucleoside-diphosphate kinase: AUMI_16510.
(5) New starting compound: CDP => dCDP. dCDP + Thioredoxin disulfide + H2O <=> Thioredoxin + CDP (R02024, EC 1.17.4.1). Catalysed by ribonucleoside-diphosphate reductase alpha chain: AUMI_110160; ribonucleoside-diphosphate reductase beta chain: AUMI_110150.
(6) dCDP <=> dCTP. ATP + dCDP <=> ADP + dCTP (R02326, EC 2.7.4.6). Catalysed by nucleoside-diphosphate kinase: AUMI_16510.
(7) New starting compound: UDP => dUDP. Reaction R02018 (AUMI_110160, AUMI_110150), as in step 1 of reaction sequence 1.
(8) dUDP <=> dUTP. Reaction R02331 (AUMI_16510), as in step 2 of reaction sequence 1.

## Reaction sequence 4
(1) L-Glutamine => Carbamoyl phosphate. 2 ATP + L-Glutamine + HCO3- + H2O <=> 2 ADP + Orthophosphate + L-Glutamate + Carbamoyl phosphate (R00575, EC 6.3.5.5). Catalysed by carbamoyl-phosphate synthase large subunit: AUMI_15340; carbamoyl-phosphate synthase small subunit: AUMI_15330.
(2) Carbamoyl phosphate => N-Carbamoyl-L-aspartate. Carbamoyl phosphate + L-Aspartate <=> Orthophosphate + N-Carbamoyl-L-aspartate (R01397, EC 2.1.3.2). Catalysed by aspartate carbamoyltransferase catalytic subunit: AUMI_15300.
(3) N-Carbamoyl-L-aspartate <=> (S)-Dihydroorotate. (S)-Dihydroorotate + H2O <=> N-Carbamoyl-L-aspartate (R01993, EC 3.5.2.3). Catalysed by dihydroorotase: AUMI_15310.
(4) (S)-Dihydroorotate <=> Orotate. (S)-Dihydroorotate + Quinone <=> Orotate + Hydroquinone (R01868, EC 1.3.5.2). Catalysed by dihydroorotate dehydrogenase: AUMI_15840.
(5) Orotate + 5-Phospho-alpha-D-ribose 1-diphosphate <=> Orotidine 5'-phosphate. Orotidine 5'-phosphate + Diphosphate <=> Orotate + 5-Phospho-alpha-D-ribose 1-diphosphate (R01870, EC 2.4.2.10). Catalysed by orotate phosphoribosyltransferase: AUMI_114980.
(6) Orotidine 5'-phosphate => UMP. Orotidine 5'-phosphate <=> UMP + CO2 (R00965, EC 4.1.1.23). Catalysed by orotidine-5'-phosphate decarboxylase: AUMI_15350.

## Further reactions
  Uracil => UMP. UMP + Diphosphate <=> Uracil + 5-Phospho-alpha-D-ribose 1-diphosphate (R00966, EC 2.4.2.9). Catalysed by pyrimidine operon attenuation protein / uracil phosphoribosyltransferase: AUMI_15290.
  dUMP => dUDP. ATP + dUMP <=> ADP + dUDP (R02098, EC 2.7.4.9). Catalysed by dTMP kinase: AUMI_10720.
  Deoxyuridine => dUMP. ATP + Deoxyuridine <=> ADP + dUMP (R02099, EC 2.7.1.21). Catalysed by thymidine kinase: AUMI_10590.
  Deoxyuridine <=> Uracil. Deoxyuridine + Orthophosphate <=> Uracil + 2-Deoxy-D-ribose 1-phosphate (R02484, EC 2.4.2.4). Catalysed by thymidine phosphorylase: AUMI_11060.
  Thymidine => dTMP. ATP + Thymidine <=> ADP + dTMP (R01567, EC 2.7.1.21). Catalysed by thymidine kinase: AUMI_10590.
  Thymidine <=> Thymine + 2-Deoxy-D-ribose 1-phosphate. Thymidine + Orthophosphate <=> Thymine + 2-Deoxy-D-ribose 1-phosphate (R01570, EC 2.4.2.4). Catalysed by thymidine phosphorylase: AUMI_11060.
  dTTP => dTMP. dTTP + H2O <=> dTMP + Diphosphate (R11323, EC 3.6.1.-). Catalysed by nucleoside triphosphate pyrophosphatase: AUMI_11110.
  UTP => UMP. UTP + H2O <=> UMP + Diphosphate (R00662, EC 3.6.1.-). Catalysed by nucleoside triphosphate pyrophosphatase: AUMI_11110.
  CTP => CMP. CTP + H2O <=> CMP + Diphosphate (R00515, EC 3.6.1.-). Catalysed by nucleoside triphosphate pyrophosphatase: AUMI_11110.
  CMP <=> CDP. ATP + CMP <=> ADP + CDP (R00512, EC 2.7.4.25). Catalysed by CMP/dCMP kinase: AUMI_16940.
  dCMP <=> dCDP. ATP + dCMP <=> ADP + dCDP (R01665, EC 2.7.4.25). Catalysed by CMP/dCMP kinase: AUMI_16940.
  2'-Deoxy-5-hydroxymethylcytidine-5'-diphosphate => 2'-Deoxy-5-hydroxymethylcytidine-5'-triphosphate. 2'-Deoxy-5-hydroxymethylcytidine-5'-diphosphate + ATP <=> 2'-Deoxy-5-hydroxymethylcytidine-5'-triphosphate + ADP (R00139, EC 2.7.4.6). Catalysed by nucleoside-diphosphate kinase: AUMI_16510.
  Deoxycytidine => Deoxyuridine. Deoxycytidine + H2O <=> Deoxyuridine + Ammonia (R02485, EC 3.5.4.5). Catalysed by cytidine deaminase: AUMI_11050.
  dCTP => dUTP. dCTP + H2O <=> dUTP + Ammonia (R02325, EC 3.5.4.13). Catalysed by dCTP deaminase: AUMI_114100.
  Cytidine => Uridine. Cytidine + H2O <=> Uridine + Ammonia (R01878, EC 3.5.4.5). Catalysed by cytidine deaminase: AUMI_11050.

Name of this pathway: Pyrimidine metabolism - Aurantimicrobium minutum
KEGG pathway amin00240
Class: Metabolism > Nucleotide metabolism

## Modules complete in this genome
  Pyrimidine ribonucleotide biosynthesis, UMP => UDP/UTP,CDP/CTP (M00052)
  Deoxyribonucleotide biosynthesis, ADP/GDP/CDP/UDP => dATP/dGTP/dCTP/dUTP (M00053)
  Pyrimidine deoxyribonucleotide biosynthesis, UDP => dTTP (M00938)
